MapMan bin: Amino acid metabolism > biosynthesis > glutamate family > histidine > imidazoleglycerol-phosphate dehydratase
Species: Sequoiadendron giganteum
Database: MapMan bin assignment (PLAZA 5.0)
Identifier: 4.1.1.2.6
Parent bin: Amino acid metabolism > biosynthesis > glutamate family > histidine

Genes assigned to this bin (1):
- SEGI_10012
